Organism: Kribbella soli. Proteins placed by automatic annotation (unreviewed entries).

Sub-pathway: CDP-diacylglycerol from sn-glycerol 3-phosphate
Step 3 of 3: phosphatidate cytidylyltransferase (EC 2.7.7.41). Genes: E0H45_38660 (A0A4R0H3K6)
  a 1,2-diacyl-sn-glycero-3-phosphate + CTP + H(+) = a CDP-1,2-diacyl-sn-glycerol + diphosphate [RHEA:16229]

Pathway: CDP-diacylglycerol biosynthesis (phospholipid metabolism) in Kribbella soli.
